Acetoin degradation in Microlunatus flavus

Class: Ketone degradation. Proteins placed by automatic annotation (unreviewed entries).

Other members. Genes: SAMN05421756_101123 (A0A1H8Z976)
